Organism: Mesorhizobium prunaredense. Proteins placed by automatic annotation (unreviewed entries).

Sub-pathway: lipid IV(A) from (3R)-3-hydroxytetradecanoyl-[acyl-carrier-protein] and UDP-N-acetyl-alpha-D-glucosamine
Step 1 of 6: acyl-[acyl-carrier-protein]--UDP-N-acetylglucosamine O-acyltransferase (EC 2.3.1.129). Genes: lpxA (BQ8794_90246, A0A1R3VNP3)
  a (3R)-hydroxyacyl-[ACP] + UDP-N-acetyl-alpha-D-glucosamine = a UDP-3-O-[(3R)-3-hydroxyacyl]-N-acetyl-alpha-D-glucosamine + holo-[ACP] [RHEA:67812]
Step 2 of 6: UDP-3-O-acyl-N-acetylglucosamine deacetylase (EC 3.5.1.108). Genes: lpxC (BQ8794_70431, A0A1R3VM39)
  a UDP-3-O-[(3R)-3-hydroxyacyl]-N-acetyl-alpha-D-glucosamine + H2O = a UDP-3-O-[(3R)-3-hydroxyacyl]-alpha-D-glucosamine + acetate [RHEA:67816]
Step 6 of 6: tetraacyldisaccharide 4'-kinase (EC 2.7.1.130). Genes: lpxK (BQ8794_10408, A0A1R3UZG6)
  a lipid A disaccharide + ATP = a lipid IVA + ADP + H(+) [RHEA:67840]

Pathway: lipid IV(A) biosynthesis (glycolipid biosynthesis) in Mesorhizobium prunaredense.
